Organism: Shimwellia blattae DSM 4481 = NBRC 105725. Proteins placed by automatic annotation (unreviewed entries).

Sub-pathway: IMP from hypoxanthine
Step 1 of 1: hypoxanthine phosphoribosyltransferase (EC 2.4.2.8). Genes: hpt (EBL_c32260, I2BCN5)
  GMP + diphosphate = guanine + 5-phospho-alpha-D-ribose 1-diphosphate [RHEA:25424]
  IMP + diphosphate = hypoxanthine + 5-phospho-alpha-D-ribose 1-diphosphate [RHEA:17973]

Sub-pathway: IMP from inosine
Step 1 of 1: inosine kinase (EC 2.7.1.73). Genes: gsk (EBL_c28470, I2BBL3)
  inosine + ATP = IMP + ADP + H(+) [RHEA:21140]
  guanosine + ATP = GMP + ADP + H(+) [RHEA:27710]

Pathway: IMP biosynthesis via salvage pathway (purine metabolism) in Shimwellia blattae DSM 4481 = NBRC 105725.
